Organism: Kribbella turkmenica. Proteins placed by automatic annotation (unreviewed entries).

Sub-pathway: 2-oxobutanoate from L-threonine
Step 1 of 1: threonine ammonia-lyase (EC 4.3.1.19). Genes: ilvA (E1218_17035, A0A4R4X163)
  L-threonine = 2-oxobutanoate + NH4(+) [RHEA:22108]

Sub-pathway: 2-oxobutanoate from pyruvate
Step 1 of 3: (R)-citramalate synthase (EC 2.3.3.21). Genes: E1218_16575 (A0A4R4X214)
  pyruvate + acetyl-CoA + H2O = (3R)-citramalate + CoA + H(+) [RHEA:19045]

Sub-pathway: L-isoleucine from 2-oxobutanoate
Step 1 of 4: acetolactate synthase (EC 2.2.1.6). Genes: E1218_35350 (A0A4R4W2A3), ilvN (E1218_35355, A0A4R4W8Z1)
  2 pyruvate + H(+) = (2S)-2-acetolactate + CO2 [RHEA:25249]
Step 2 of 4: ketol-acid reductoisomerase (NADP(+)) (EC 1.1.1.86); ketol-acid reductoisomerase [NAD(P)(+)] (EC 1.1.1.383). Genes: ilvC (E1218_16535, A0A4R4X268)
  (2R)-2,3-dihydroxy-3-methylbutanoate + NADP(+) = (2S)-2-acetolactate + NADPH + H(+) [RHEA:22068]
  (2R,3R)-2,3-dihydroxy-3-methylpentanoate + NADP(+) = (S)-2-ethyl-2-hydroxy-3-oxobutanoate + NADPH + H(+) [RHEA:13493]
Step 3 of 4: dihydroxy-acid dehydratase (EC 4.2.1.9). Genes: ilvD (E1218_33600, A0A4R4W7S8)
  (2R)-2,3-dihydroxy-3-methylbutanoate = 3-methyl-2-oxobutanoate + H2O [RHEA:24809]
Step 3 of 4: dihydroxy-acid dehydratase (EC 4.2.1.9). Genes: ilvD (E1218_01875, A0A4R4XHA0)
  (2R,3R)-2,3-dihydroxy-3-methylpentanoate = (S)-3-methyl-2-oxopentanoate + H2O [RHEA:27694]
  (2R)-2,3-dihydroxy-3-methylbutanoate = 3-methyl-2-oxobutanoate + H2O [RHEA:24809]
Step 4 of 4: branched-chain-amino-acid transaminase (EC 2.6.1.42). Genes: E1218_20765 (A0A4R4WUY0)
  L-isoleucine + 2-oxoglutarate = (S)-3-methyl-2-oxopentanoate + L-glutamate [RHEA:24801]
  L-valine + 2-oxoglutarate = 3-methyl-2-oxobutanoate + L-glutamate [RHEA:24813]
  L-leucine + 2-oxoglutarate = 4-methyl-2-oxopentanoate + L-glutamate [RHEA:18321]
Step 4 of 4: branched-chain-amino-acid transaminase (EC 2.6.1.42). Genes: E1218_16565 (A0A4R4X216)
  L-valine + 2-oxoglutarate = 3-methyl-2-oxobutanoate + L-glutamate [RHEA:24813]
  L-isoleucine + 2-oxoglutarate = (S)-3-methyl-2-oxopentanoate + L-glutamate [RHEA:24801]
  L-leucine + 2-oxoglutarate = 4-methyl-2-oxopentanoate + L-glutamate [RHEA:18321]

Not placed at a step:
Other members. Genes: E1218_28065 (A0A4R4WIS0)

Pathway: L-isoleucine biosynthesis (amino-acid biosynthesis) in Kribbella turkmenica.
